Organism: Trifolium pratense
Source: MapMan bin assignment (PLAZA 5.0)

Genes assigned to this bin (5):
TPR.G16220, TPR.G16232, TPR.G16237, TPR.G16239, TPR.G16244

MapMan bin: Solute transport > carrier-mediated transport > MOP superfamily > MATE family > metabolite transporter (EDS5)
Identifier: 24.2.4.1.2
Parent bin: Solute transport > carrier-mediated transport > MOP superfamily > MATE family
